L-histidine biosynthesis in Pseudomonas moraviensis

Class: Amino-acid biosynthesis. Proteins placed by automatic annotation (unreviewed entries).

Sub-pathway: L-histidine from 5-phospho-alpha-D-ribose 1-diphosphate
Step 1 of 9: ATP phosphoribosyltransferase (EC 2.4.2.17). Genes: hisG (CKQ80_09065, A0A2A2PIM8)
  1-(5-phospho-beta-D-ribosyl)-ATP + diphosphate = 5-phospho-alpha-D-ribose 1-diphosphate + ATP [RHEA:18473]
Step 2 of 9: phosphoribosyl-ATP diphosphatase (EC 3.6.1.31). Genes: hisE (CKQ80_11810, A0A1Q3I9W7)
  1-(5-phospho-beta-D-ribosyl)-ATP + H2O = 1-(5-phospho-beta-D-ribosyl)-5'-AMP + diphosphate + H(+) [RHEA:22828]
Step 3 of 9: phosphoribosyl-AMP cyclohydrolase (EC 3.5.4.19); phosphoribosyl-ATP diphosphatase (EC 3.6.1.31). Genes: hisI (CKQ80_11805, A0A2A2PKG7)
  1-(5-phospho-beta-D-ribosyl)-5'-AMP + H2O = 1-(5-phospho-beta-D-ribosyl)-5-[(5-phospho-beta-D-ribosylamino)methylideneamino]imidazole-4-carboxamide [RHEA:20049]
  1-(5-phospho-beta-D-ribosyl)-ATP + H2O = 1-(5-phospho-beta-D-ribosyl)-5'-AMP + diphosphate + H(+) [RHEA:22828]
Step 4 of 9: 1-(5-phosphoribosyl)-5-[(5-phosphoribosylamino)methylideneamino]imidazole-4-carboxamide isomerase (EC 5.3.1.16). Genes: hisA (CKQ80_12090, A0A2A2PKB9)
  1-(5-phospho-beta-D-ribosyl)-5-[(5-phospho-beta-D-ribosylamino)methylideneamino]imidazole-4-carboxamide = 5-[(5-phospho-1-deoxy-D-ribulos-1-ylimino)methylamino]-1-(5-phospho-beta-D-ribosyl)imidazole-4-carboxamide [RHEA:15469]
Step 5 of 9: imidazole glycerol-phosphate synthase (EC 4.3.2.10). Genes: hisF (CKQ80_12085, A0A2A2PKP9)
  5-[(5-phospho-1-deoxy-D-ribulos-1-ylimino)methylamino]-1-(5-phospho-beta-D-ribosyl)imidazole-4-carboxamide + L-glutamine = D-erythro-1-(imidazol-4-yl)glycerol 3-phosphate + 5-amino-1-(5-phospho-beta-D-ribosyl)imidazole-4-carboxamide + L-glutamate + H(+) [RHEA:24793]
Step 5 of 9: imidazole glycerol-phosphate synthase (EC 4.3.2.10); glutaminase (EC 3.5.1.2). Genes: hisH (CKQ80_12100, A0A2A2PKN0)
  5-[(5-phospho-1-deoxy-D-ribulos-1-ylimino)methylamino]-1-(5-phospho-beta-D-ribosyl)imidazole-4-carboxamide + L-glutamine = D-erythro-1-(imidazol-4-yl)glycerol 3-phosphate + 5-amino-1-(5-phospho-beta-D-ribosyl)imidazole-4-carboxamide + L-glutamate + H(+) [RHEA:24793]
  L-glutamine + H2O = L-glutamate + NH4(+) [RHEA:15889]
Step 6 of 9: imidazoleglycerol-phosphate dehydratase (EC 4.2.1.19). Genes: hisB (CKQ80_12105, A0A2A2PLB7)
  D-erythro-1-(imidazol-4-yl)glycerol 3-phosphate = 3-(imidazol-4-yl)-2-oxopropyl phosphate + H2O [RHEA:11040]
Step 7 of 9: histidinol-phosphate transaminase (EC 2.6.1.9). Genes: hisC (CKQ80_09055, A0A2A2PJ35), hisC (CKQ80_22425, A0A2A2PQT7)
  L-histidinol phosphate + 2-oxoglutarate = 3-(imidazol-4-yl)-2-oxopropyl phosphate + L-glutamate [RHEA:23744]
Step 9 of 9: histidinol dehydrogenase (EC 1.1.1.23). Genes: hisD (CKQ80_09060, A0A2A2PIR3)
  L-histidinol + 2 NAD(+) + H2O = L-histidine + 2 NADH + 3 H(+) [RHEA:20641]

Not placed at a step:
Other members. Genes: hisZ (CKQ80_11075, A0A2A2PKR5)
